A KEGG organism pathway
Organism: Muntiacus reevesi (Reeves' muntjac) (Eukaryotes > Animals > Mammals > Artiodactyla)
Derived from the reference map by orthology, which does not show that the pathway is active here.

## Interactions and regulation (reference wiring, genes placed by orthology)
- FJX1 inhibits DCHS1.
- DCHS1 binds FAT4.
- CSNK1E activates FAT4 by phosphorylation.
- LIX1L activates FAT4.
- LLGL2/LLGL1 inhibits PRKCI.
- PRKCI indirectly activates RASSF2/RASSF4.
- ACTG1/ACTB indirectly inhibits LATS2/LATS1.
- LATS2/LATS1 inhibits YAP1 by phosphorylation.
- RERE binds FAT4.
- FJX1 activates FAT4.
- MAPK10/MAPK9/MAPK8 indirectly inhibits LATS2/LATS1.
- NF2 binds WWC1.
- NF2 activates SAV1.
- WWC1 activates SAV1.
- The complex of YAP1 + TEAD3 group (TEAD3, TEAD2, TEAD4, TEAD1) induces expression of CCNE2/CCNE1, MYC, WWC1, FJX1, CRB2/CRB1 and WNT1.
- CRB2/CRB1 binds CRB2/CRB1.
- WTIP/LIMD1/AJUBA inhibits SAV1 and LATS2/LATS1.
- LLGL2/LLGL1 indirectly inhibits YAP1.
- The complex of TSHZ2/TSHZ3/TSHZ1 + YAP1 induces expression of MYC.

## Genes
- WNT1 (136166091): wingless-type MMTV integration site family, member 1 [K03209]
- PPP2R1A (136161654): serine/threonine-protein phosphatase 2A regulatory subunit A [K03456]
- PPP2R1B (136174270): serine/threonine-protein phosphatase 2A regulatory subunit A [K03456]
- PARD3 (136159160): partitioning defective protein 3 [K04237]
- PPP2R2C (136152820): serine/threonine-protein phosphatase 2A regulatory subunit B [K04354]
- PPP2R2B (136168333): serine/threonine-protein phosphatase 2A regulatory subunit B [K04354]
- PPP2R2A (136176282): serine/threonine-protein phosphatase 2A regulatory subunit B [K04354]
- MYC (136145030): Myc proto-oncogene protein [K04377]
- PPP2CA (136156117): (RefSeq) serine/threonine-protein phosphatase 2A catalytic subunit alpha isoform [K04382; EC 3.1.3.16]
- PPP2CB (136176603): (RefSeq) serine/threonine-protein phosphatase 2A catalytic subunit beta isoform [K04382; EC 3.1.3.16]
- MAPK10 (136152807): mitogen-activated protein kinase 8/9/10 (c-Jun N-terminal kinase) [K04440; EC 2.7.11.24]
- MAPK9 (136155485): mitogen-activated protein kinase 8/9/10 (c-Jun N-terminal kinase) [K04440; EC 2.7.11.24]
- MAPK8 (136159918): mitogen-activated protein kinase 8/9/10 (c-Jun N-terminal kinase) [K04440; EC 2.7.11.24]
- SMAD1 (136145748): mothers against decapentaplegic homolog 1 [K04676]
- RERE (136168404): arginine-glutamic acid dipeptide repeats protein [K05628]
- ACTG1 (136149337): (RefSeq) actin, cytoplasmic 2 [K05692]
- ACTB (136160283): (RefSeq) actin, cytoplasmic 1 [K05692]
- PRKCI (136173204): atypical protein kinase C iota type [K06069; EC 2.7.11.13]
- PALS1 (136171469): MAGUK p55 subfamily member 5 [K06091]
- PARD6B (136159691): partitioning defective protein 6 [K06093]
- PARD6A (136161079): partitioning defective protein 6 [K06093]
- PARD6G (136167603): partitioning defective protein 6 [K06093]
- LLGL2 (136149026): lethal(2) giant larvae protein [K06094]
- LLGL1 (136150006): lethal(2) giant larvae protein [K06094]
- MPDZ (136148650): multiple PDZ domain protein [K06095]
- CCNE2 (136144655): G1/S-specific cyclin-E1 [K06626]
- CCNE1 (136158740): G1/S-specific cyclin-E1 [K06626]
- YWHAE (136150278): (RefSeq) 14-3-3 protein epsilon isoform X1 [K06630]
- MOB1B (136152699): MOB kinase activator 1 [K06685]
- MOB1A (136164518): MOB kinase activator 1 [K06685]
- LATS2 (136144063): serine/threonine-protein kinase LATS1/2 [K08791; EC 2.7.11.1]
- LATS1 (136165162): serine/threonine-protein kinase LATS1/2 [K08791; EC 2.7.11.1]
- CSNK1E (136173998): casein kinase 1, epsilon [K08960; EC 2.7.11.1]
- TSHZ2 (136159702): teashirt [K09236]
- TSHZ3 (136161154): teashirt [K09236]
- TSHZ1 (136166237): teashirt [K09236]
- TEAD3 (136151392): transcriptional enhancer factor [K09448]
- TEAD2 (136161535): transcriptional enhancer factor [K09448]
- TEAD4 (136173250): transcriptional enhancer factor [K09448]
- TEAD1 (136174956): transcriptional enhancer factor [K09448]
- RASSF2 (136159343): Ras association domain-containing protein 2/4 [K09851]
- RASSF4 (136159933): Ras association domain-containing protein 2/4 [K09851]
- TP63 (136173096): tumor protein p63 [K10149]
- DLG1 (136173725): disks large protein 1 [K12076]
- SCRIB (136144925): protein scribble [K16175]
- YWHAZ (136145166): (RefSeq) 14-3-3 protein zeta/delta [K16197]
- 136148888: 14-3-3 protein theta [K16197]
- 136154084: 14-3-3 protein theta-like isoform X1 [K16197]
- YWHAB (136159628): (RefSeq) 14-3-3 protein beta/alpha [K16197]
- YWHAQ (136163828): (RefSeq) 14-3-3 protein theta isoform X1 [K16197]
- DCHS1 (136174201): protocadherin-16/23 [K16507]
- FAT4 (136146086): protocadherin Fat 4 [K16669]
- LIX1L (136146445): LIX1-like protein [K16673]
- FJX1 (136174726): four-jointed box protein 1 [K16674]
- ZDHHC18 (136164745): palmitoyltransferase ZDHHC14/18 [K16675; EC 2.3.1.225]
- ZDHHC14 (136165114): palmitoyltransferase ZDHHC14/18 [K16675; EC 2.3.1.225]
- LPP (136173455): lipoma-prefererred partner [K16676]
- CRB2 (136163911): protein crumbs [K16681]
- CRB1 (136169424): protein crumbs [K16681]
- WTIP (136161180): LIM domain-containing protein [K16682]
- LIMD1 (136166904): LIM domain-containing protein [K16682]
- AJUBA (136171849): LIM domain-containing protein [K16682]
- NF2 (136145409): merlin [K16684]
- WWC1 (136156356): protein KIBRA [K16685]
- SAV1 (136171609): scaffold protein salvador [K16686]
- YAP1 (136175289): transcriptional coactivator YAP1 [K16687]
- DLG5 (136159896): discs large protein 5 [K24050]

This pathway is Hippo signaling pathway - fly - Muntiacus reevesi (Reeves' muntjac).
KEGG pathway mree04391
Class: Environmental Information Processing > Signal transduction
